Organism: Krasilnikoviella flava. Proteins placed by automatic annotation (unreviewed entries).

Sub-pathway: carbamoyl phosphate from L-arginine
Step 1 of 2: arginine deiminase (EC 3.5.3.6). Genes: arcA (SAMN04324258_1921, A0A1T5K7N7)
  L-arginine + H2O = L-citrulline + NH4(+) [RHEA:19597]

Pathway: L-arginine degradation via ADI pathway (amino-acid degradation) in Krasilnikoviella flava.
